phaeogem Hapterophycus canaliculatus MALE: tetrapyrrole biosynthesis II (from glycine)
Organism: Hapterophycus canaliculatus
4 reactions and 16 genes.

1. Succinyl-CoA:glycine C-succinyl-transferase(decarboxylating)
   H+ + glycine + succinyl-CoA -> CO2 + CoA + 5-aminolevulinate  (cytosol)
   Genes: (H_canaliculatus_M_contigs75858_1_1 and H_canaliculatus_M_contigs64847_1_1) or (H_canaliculatus_M_contigs51205_1_1)

2. 5-Aminolevulinate hydro-lyase(adding 5-aminolevulinate and
   2 5-aminolevulinate -> H+ + 2 H2O + porphobilinogen  (cytosol)
   Genes: (H_canaliculatus_M_contigs21561_1_1) or (H_canaliculatus_M_contigs11983_1_1) or (H_canaliculatus_M_contigs5999_1_1) or (H_canaliculatus_M_contigs1558_1_1) or (H_canaliculatus_M_contigs28665_1_1) or (H_canaliculatus_M_contigs28665_1_1 and H_canaliculatus_M_contigs11983_1_1) or (H_canaliculatus_M_contigs42499_1_1 and H_canaliculatus_M_contigs21561_1_1) or (H_canaliculatus_M_contigs42499_1_1) or (H_canaliculatus_M_contigs50099_1_1) or (H_canaliculatus_M_contigs5999_1_1 and H_canaliculatus_M_contigs24490_1_1 and H_canaliculatus_M_contigs34587_1_1 and H_canaliculatus_M_contigs1558_1_1 and H_canaliculatus_M_contigs114_2_1)

3. Porphobilinogen ammonia-lyase (polymerizing)
   4 porphobilinogen + H2O -> preuroporphyrinogen + 4 ammonium  (cytosol)
   Genes: H_canaliculatus_M_contigs8432_1_1

4. Hydroxymethylbilane hydro-lyase(cyclizing)
   preuroporphyrinogen -> uroporphyrinogen-III + H2O  (cytosol)
   Genes: (H_canaliculatus_M_contigs60779_1_1) or (H_canaliculatus_M_contigs10051_1_1)